Detoxification

Organism: Oryza punctata
Source: Plant Reactome R-OPU-9613003

Inferred computationally, by protein orthology, from the curated rice pathway; names of forms and residue numbers follow that pathway's proteins.

Parent pathway: Metabolism and regulation
Child pathways:
- Reactive oxygen species (ROS) homeostasis

Genes (sub-pathways included) (12): OPUNC01G29820, OPUNC01G29840, OPUNC03G12700, OPUNC03G16770, OPUNC05G10090, OPUNC06G00990, OPUNC06G02600, OPUNC07G23940, OPUNC08G20870, OPUNC08G21670, OPUNC09G10100, OPUNC12G13390
Oryza sativa Japonica Group genes: CPK13, CPK5, RBOHE, RBOHF